One subsystem of Gut microbiome atlas model msp_1150, a genome-scale metabolic model of unclassified Ruminococcaceae (metagenomic species pangenome msp_1150): 37 reactions.
The model file names no subsystems; reactions are grouped by the subsystem or pathway that their identifiers have in BiGG, VMH, KEGG or MetaCyc, so a group may be only a fragment of its pathway.

- H2O + CMP <-> ribose-5-phosphate + Cytosine in the cytosol. Cytidine-5'-monophosphate phosphoribo(deoxyribo)hydrolase (EC 3.2.2.10), no gene assigned.
- Phosphate + H+ + Cytidine <-> Cytosine + Ribose 1-phosphate in the cytosol. Cytidine:orthophosphate alpha-D-ribosyltransferase (EC 2.4.2.2), no gene assigned.
- Phosphate + H+ + Uridine <-> Uracil + Ribose 1-phosphate in the cytosol. Uridine:orthophosphate ribosyltransferase (EC 2.4.2.2, 2.4.2.3), no gene assigned.
- Uracil + PRPP -> PPi + UMP in the cytosol. UMP:pyrophosphate phosphoribosyltransferase (EC 2.4.2.9), no gene assigned.
- ATP + UMP <-> ADP + UDP in the cytosol. ATP:nucleoside-phosphate phosphotransferase (EC 2.7.4.4, 2.7.4.14, 2.7.4.22, 2.7.4.-), no gene assigned.
- H+ + Orotidylic acid <-> CO2 + UMP in the cytosol. Orotidine-5'-phosphate carboxy-lyase (EC 4.1.1.23), no gene assigned.
- Phosphate + H+ + Deoxyuridine <-> Uracil + deoxyribose-1-phosphate in the cytosol. deoxyuridine:orthophosphate 2-deoxy-D-ribosyltransferase (EC 2.4.2.1, 2.4.2.4, 2.4.2.23, 2.4.2.2), no gene assigned.
- Phosphate + H+ + Thymidine <-> Thymine + deoxyribose-1-phosphate in the cytosol. Thymidine:orthophosphate deoxyribosyltransferase (EC 2.4.2.4), no gene assigned.
- ATP + CMP <-> ADP + CDP in the cytosol. ATP:CMP phosphotransferase (EC 2.7.4.14), no gene assigned.
- ATP + Cytidine -> ADP + CMP in the cytosol. ATP:cytidine 5'-phosphotransferase (EC 2.7.1.48), no gene assigned.
- UTP + Cytidine -> UDP + CMP in the cytosol. UTP:cytidine 5'-phosphotransferase (EC 2.7.1.48), no gene assigned.
- GTP + Cytidine -> GDP + CMP in the cytosol. GTP:cytidine 5'-phosphotransferase (EC 2.7.1.48), no gene assigned.
- ATP + NH3 + UTP <-> ADP + Phosphate + CTP + 2 H+ in the cytosol. UTP:ammonia ligase(ADP-forming) (EC 6.3.4.2), no gene assigned.
- H2O + ATP + L-Glutamine + UTP -> ADP + Phosphate + L-Glutamate + CTP + 2 H+ in the cytosol. UTP:ammonia ligase(ADP-forming) (EC 6.3.4.2), no gene assigned.
- H2O + 2 ATP + L-Glutamine + H2CO3 -> 2 ADP + Phosphate + L-Glutamate + H+ + Carbamoylphosphate in the cytosol. Carbon-dioxide:L-glutamine amido-ligase (ADP-forming, (EC 6.3.5.5), no gene assigned.
- L-Aspartate + Carbamoylphosphate -> Phosphate + 2 H+ + N-Carbamoyl-L-aspartate in the cytosol. Carbamoyl-phosphate:L-aspartate carbamoyltransferase (EC 2.1.3.2), no gene assigned.
- H2O + S-Dihydroorotate <-> H+ + N-Carbamoyl-L-aspartate in the cytosol. (S)-Dihydroorotate amidohydrolase (EC 3.5.2.3), no gene assigned.
- H2O + 2 H+ + 3-Ureidopropanoate -> CO2 + NH3 + beta-Alanine in the cytosol. N-Carbamoyl-beta-alanine amidohydrolase (EC 3.5.1.6), no gene assigned.
- ITP + Cytidine -> CMP + IDP in the cytosol. ITP:cytidine 5'-phosphotransferase (EC 2.7.1.48), no gene assigned.
- NADH + H+ + Orotate -> NAD + S-Dihydroorotate in the cytosol. (S)-Dihydroorotate:(acceptor) oxidoreductase (EC 1.3.1.14, 1.3.99.11, 1.3.3.2), no gene assigned.
- PRPP + Orotate -> PPi + Orotidylic acid in the cytosol. Orotidine-5'-phosphate:pyrophosphate phosphoribosyltransferase (EC 2.4.2.10), no gene assigned.
- H2O + H+ + Cytidine -> NH3 + Uridine in the cytosol. Cytidine aminohydrolase (EC 3.5.4.5), no gene assigned.
- ATP + Uridine -> ADP + UMP in the cytosol. ATP:uridine 5'-phosphotransferase (EC 2.7.1.48), no gene assigned.
- UTP + Uridine -> UDP + UMP in the cytosol. UTP:uridine 5'-phosphotransferase (EC 2.7.1.48), no gene assigned.
- GTP + Uridine -> GDP + UMP in the cytosol. GTP:uridine 5'-phosphotransferase (EC 2.7.1.48), no gene assigned.
- ITP + Uridine -> IDP + UMP in the cytosol. ITP:uridine 5'-phosphotransferase (EC 2.7.1.48), no gene assigned.
- dGTP + Uridine -> UMP + dGDP in the cytosol. dGTP:uridine 5'-phosphotransferase (EC 2.7.1.48), no gene assigned.
- Uridine + dUTP -> UMP + dUDP in the cytosol. dUTP:uridine 5'-phosphotransferase (EC 2.7.1.48), no gene assigned.
- ATP + dUMP <-> ADP + dUDP in the cytosol. ATP:dTMP phosphotransferase (EC 2.7.4.4, 2.7.4.9), no gene assigned.
- dGTP + Cytidine -> CMP + dGDP in the cytosol. dGTP:cytidine 5'-phosphotransferase (EC 2.7.1.48), no gene assigned.
- ATP + dTMP <-> ADP + dTDP in the cytosol. ATP:dTMP phosphotransferase (EC 2.7.4.12, 2.7.4.9), no gene assigned.
- H2O + H+ + Deoxycytidine -> NH3 + Deoxyuridine in the cytosol. Deoxycytidine aminohydrolase (EC 3.5.4.14, 3.5.4.5), no gene assigned.
- ATP + Deoxyuridine -> ADP + dUMP in the cytosol. ATP:deoxyuridine 5'-phosphotransferase (EC 2.7.1.21), no gene assigned.
- H2O + 2 H+ + 3-Ureidoisobutyrate -> CO2 + NH3 + 3-Aminoisobutanoate in the cytosol. 3-Ureidoisobutyrate amidohydrolase (EC 3.5.1.6), no gene assigned.
- UTP + trdrd -> H2O + dUTP + trdox in the cytosol. Ribonucleotide reductase: UTP (EC 1.17.4.2), no gene assigned.
- H2O + dUTP -> PPi + dUMP in the cytosol. dUTP nucleotidohydrolase (EC 3.6.1.19, 3.6.1.23), no gene assigned.
- dUTP + Cytidine -> CMP + dUDP in the cytosol. dUTP:cytidine 5'-phosphotransferase (EC 2.7.1.48), no gene assigned.

Subsystem: Pyrimidine metabolism